# Coenzyme metabolism > molybdenum cofactor biosynthesis > precursor Z biosynthesis > accessory protein (CNX3)

Organism: Miscanthus sinensis
Source: MapMan bin assignment (PLAZA 5.0)

Genes assigned to this bin (2):
- Misin12G106700
- Misin11G097100

Identifier: 7.1.1.2
Parent bin: Coenzyme metabolism > molybdenum cofactor biosynthesis > precursor Z biosynthesis
